Organism: Ziziphus jujuba. Proteins placed by automatic annotation (unreviewed entries).

Member: 3-hydroxyisobutyrate dehydrogenase (EC 1.1.1.31). Genes: LOC107405710 (A0A6P3YVM4)
  3-hydroxy-2-methylpropanoate + NAD(+) = 2-methyl-3-oxopropanoate + NADH + H(+) [RHEA:17681]

Pathway: L-valine degradation (amino-acid degradation) in Ziziphus jujuba.
